Chromatin organisation > post-translational histone modification > histone arginine methylation > TDRD3-TOP3B methyl-arginine reader complex > reader component TDRD3
Avicennia marina, MapMan bin assignment (PLAZA 5.0)

Identifier: 12.3.4.3.1
Parent bin: Chromatin organisation > post-translational histone modification > histone arginine methylation > TDRD3-TOP3B methyl-arginine reader complex

Genes assigned to this bin (1):
- MSTRG.19609
